Path2Models BMID000000141944: Citrate cycle (TCA cycle)
Organism: Magnaporthe oryzae (strain 70-15 / ATCC MYA-4617 / FGSC 8958)
25 reactions and 31 genes.
The model assigns no subsystems; reactions are grouped by the KEGG pathway of their KEGG reaction, so a group may be only a fragment of its pathway. Arrows are two-way because the pipeline did not curate directions.

1. oxalosuccinate carboxy-lyase (2-oxoglutarate-forming) (MNXR5404_i), EC 1.1.1.41, 1.1.1.42, 4.1.1.-
   H(+) + oxalatosuccinate(3-) <-> CO(2) + 2-oxoglutarate  (intracellular)
   Genes: MGG_07268 or MGG_01712 or MGG_01995

2. R00621 (MNXR59171_i), EC 1.2.4.2
   2 H(+) + 2-oxoglutarate + Thiamine diphosphate <-> CO(2) + 3-Carboxy-1-hydroxypropyl-ThPP  (intracellular)
   Genes: MGG_12767

3. R03316 (MNXR59473_i), EC 1.2.4.2
   [Dihydrolipoyllysine-residue succinyltransferase] S-succinyldihydrolipoyllysine + Thiamine diphosphate <-> 3-Carboxy-1-hydroxypropyl-ThPP + Enzyme N6-(lipoyl)lysine  (intracellular)
   Genes: MGG_12767

4. R03270 (MNXR59470_i), EC 1.2.4.1
   H(+) + [Dihydrolipoyllysine-residue acetyltransferase] S-acetyldihydrolipoyllysine + Thiamine diphosphate <-> 2-Hydroxyethyl-ThPP + Enzyme N6-(lipoyl)lysine  (intracellular)
   Genes: MGG_06371 or MGG_10569 or MGG_01892 or MGG_08842 or MGG_09878

5. pyruvate:thiamin diphosphate acetaldehydetransferase (decarboxylating) (MNXR59103_i), EC 1.2.4.1, 2.2.1.6, 4.1.1.1
   H(+) + H(+) + pyruvate + Thiamine diphosphate <-> CO(2) + 2-Hydroxyethyl-ThPP  (intracellular)
   Genes: MGG_01892 or MGG_06371 or MGG_10569 or MGG_01104 or MGG_03945 or MGG_06868 or MGG_08842 or MGG_09878

6. ATP:oxaloacetate carboxy-lyase (transphosphorylating;phosphoenolpyruvate-forming) (MNXR4383_i), EC 4.1.1.49
   CO(2) + ADP + phosphoenolpyruvate <-> ATP + oxaloacetate  (intracellular)
   Genes: MGG_00450

7. acetyl-CoA:oxaloacetate C-acetyltransferase [(pro-S)-carboxymethyl-forming, ADP-phosphorylating] (MNXR389_i), EC 2.3.3.8, 4.1.3.6
   CoA + citrate + ATP <-> acetyl-CoA(4-) + oxaloacetate + ADP + phosphate  (intracellular)
   Genes: MGG_06719 or MGG_06720 or MGG_02617 or MGG_07202

8. acetyl-CoA:enzyme N6-(dihydrolipoyl)lysine S-acetyltransferase (MNXR15075_i), EC 2.3.1.12
   dihydrolipoylprotein + acetyl-CoA(4-) <-> CoA + [Dihydrolipoyllysine-residue acetyltransferase] S-acetyldihydrolipoyllysine  (intracellular)
   Genes: MGG_08842 or MGG_09878 or MGG_01892 or MGG_06371 or MGG_10569

9. acetyl-CoA:oxaloacetate C-acetyltransferase (thioester-hydrolysing) (MNXR1298_i), EC 2.3.3.1, 2.3.3.3, 4.1.3.7
   H2O + acetyl-CoA(4-) + oxaloacetate <-> H(+) + CoA + citrate  (intracellular)
   Genes: MGG_02617 or MGG_07202 or MGG_06719 or MGG_06720

10. citrate hydro-lyase (cis-aconitate-forming) (MNXR443_i), EC 4.2.1.3, 4.2.1.4
   H2O + cis-aconitate(3-) <-> citrate  (intracellular)
   Genes: MGG_03521 or MGG_08584

11. pyruvate:ferredoxin 2-oxidoreductase (CoA-acetylating) (MNXR56605_i), EC 1.2.7.-, 1.2.7.1
   H(+) + CO(2) + reduced ferredoxin + acetyl-CoA(4-) <-> CoA + oxidized ferredoxin + pyruvate  (intracellular)
   Genes: MGG_06371 or MGG_08842 or MGG_09878 or MGG_10569

12. 2-oxoglutarate:ferredoxin oxidoreductase (decarboxylating) (MNXR3972_i), EC 1.2.7.3
   2 H(+) + CO(2) + 2 reduced ferredoxin + succinyl-CoA(5-) <-> CoA + 2 oxidized ferredoxin + 2-oxoglutarate  (intracellular)
   Genes: MGG_03149 or MGG_12767

13. Isocitrate:NAD+ oxidoreductase (decarboxylating) (MNXR31728_i), EC 1.1.1.286, 1.1.1.41
   NAD(+) + isocitrate(3-) <-> NADH(2-) + CO(2) + 2-oxoglutarate  (intracellular)
   Genes: MGG_01712 or MGG_01995 or MGG_07268

14. GTP:oxaloacetate carboxy-lyase (adding GTP;phosphoenolpyruvate-forming) (MNXR55831_i), EC 4.1.1.32
   H(+) + oxaloacetate + GTP <-> CO(2) + GDP(2-) + phosphoenolpyruvate  (intracellular)
   Genes: MGG_00450

15. ITP:oxaloacetate carboxy-lyase (adding ITP; phosphoenolpyruvate-forming) (MNXR57656_i), EC 4.1.1.32, 4.1.1.49
   H(+) + CO(2) + phosphoenolpyruvate + IDP <-> ITP(3-) + oxaloacetate  (intracellular)
   Genes: MGG_00450

16. Succinate:CoA ligase (IDP-forming) (MNXR59181_i), EC 6.2.1.4
   H(+) + phosphate + IDP + succinyl-CoA(5-) <-> CoA + succinate(2-) + ITP(3-)  (intracellular)
   Genes: MGG_05480

17. Succinate:CoA ligase (ADP-forming) (MNXR4958_i), EC 6.2.1.4, 6.2.1.5
   ADP + phosphate + succinyl-CoA(5-) <-> CoA + succinate(2-) + ATP  (intracellular)
   Genes: MGG_05480

18. Succinate:CoA ligase (GDP-forming) (MNXR55927_i), EC 6.2.1.4
   H(+) + CoA + succinate(2-) + GTP <-> GDP(2-) + phosphate + succinyl-CoA(5-)  (intracellular)
   Genes: MGG_05480

19. succinyl-CoA:enzyme N6-(dihydrolipoyl)lysine S-succinyltransferase (MNXR15076_i), EC 2.3.1.61
   dihydrolipoylprotein + succinyl-CoA(5-) <-> CoA + [Dihydrolipoyllysine-residue succinyltransferase] S-succinyldihydrolipoyllysine  (intracellular)
   Genes: MGG_03149 or MGG_12767

20. Succinate:ubiquinone oxidoreductase (MNXR35686_i), EC 1.3.5.1
   succinate(2-) + Ubiquinone <-> Ubiquinol + fumarate(2-)  (intracellular)
   Genes: MGG_00167 or MGG_00168 or MGG_00666 or MGG_04876

21. (S)-malate:NAD+ oxidoreductase (MNXR3464_i), EC 1.1.1.299, 1.1.1.37, 1.1.1.38
   H(+) + NADH(2-) + oxaloacetate <-> NAD(+) + (S)-malate  (intracellular)
   Genes: MGG_08835 or MGG_09367

22. enzyme N6-(dihydrolipoyl)lysine:NAD+ oxidoreductase (MNXR60456_i), EC 1.8.1.4
   H(+) + NADH(2-) + Enzyme N6-(lipoyl)lysine <-> dihydrolipoylprotein + NAD(+)  (intracellular)
   Genes: MGG_03149 or MGG_12767 or MGG_03840 or MGG_04449 or MGG_06511 or MGG_01892 or MGG_06371 or MGG_08842 or MGG_09878 or MGG_10569

23. Pyruvate:carbon-dioxide ligase (ADP-forming) (MNXR4112_i), EC 6.4.1.1
   pyruvate + ATP + bicarbonate <-> H(+) + oxaloacetate + ADP + phosphate  (intracellular)
   Genes: MGG_07756

24. Isocitrate:NADP+ oxidoreductase (MNXR35657_i), EC 1.1.1.42
   H(+) + oxalatosuccinate(3-) + NADPH <-> NADP(+) + isocitrate(3-)  (intracellular)
   Genes: MGG_07268 or MGG_01712 or MGG_01995

25. isocitrate hydro-lyase (cis-aconitate-forming) (MNXR30609_i), EC 4.2.1.3
   H2O + cis-aconitate(3-) <-> isocitrate(3-)  (intracellular)
   Genes: MGG_03521 or MGG_08584

Genes: MGG_01892, MGG_06371, MGG_10569, MGG_01104, MGG_03945, MGG_06868, MGG_08842, MGG_09878, MGG_00450, MGG_12767, MGG_03149, MGG_05480, MGG_07268, MGG_01712, MGG_01995, MGG_06719, MGG_06720, MGG_02617, MGG_07202, MGG_00167, MGG_00168, MGG_00666, MGG_04876, MGG_03521, MGG_08584, MGG_08835, MGG_09367, MGG_07756, MGG_03840, MGG_04449, MGG_06511